L-homocysteine biosynthesis in Jejuia pallidilutea

Class: Amino-acid biosynthesis. Proteins placed by automatic annotation (unreviewed entries).

Sub-pathway: L-homocysteine from S-adenosyl-L-homocysteine
Step 1 of 1: adenosylhomocysteinase (EC 3.13.2.1). Genes: ahcY (JCM19538_2306, A0A098LP53)
  S-adenosyl-L-homocysteine + H2O = L-homocysteine + adenosine [RHEA:21708]
